Pathway: Glutathione metabolism - Thauera aminoaromatica
KEGG pathway tmz00480
Organism: Thauera aminoaromatica (Prokaryotes > Bacteria > Betaproteobacteria > Thauera)
Derived from the reference map by orthology, which does not show that the pathway is active here.
Class: Metabolism > Metabolism of other amino acids

## Glutathione biosynthesis, glutamate => glutathione (module M00118, complete in this genome)
1) L-Glutamate => gamma-L-Glutamyl-L-cysteine. ATP + L-Glutamate + L-Cysteine <=> ADP + Orthophosphate + gamma-L-Glutamyl-L-cysteine (R00894, EC 6.3.2.2). Catalysed by glutamate---cysteine ligase: Tmz1t_0573.
2) gamma-L-Glutamyl-L-cysteine => Glutathione. ATP + gamma-L-Glutamyl-L-cysteine + Glycine <=> ADP + Orthophosphate + Glutathione (R00497, EC 6.3.2.3). Catalysed by glutathione synthase: Tmz1t_0574.

## Further reactions
5-Oxoproline => L-Glutamate. ATP + 5-Oxoproline + 2 H2O <=> ADP + Orthophosphate + L-Glutamate (R00251, EC 3.5.2.9). Catalysed by 5-oxoprolinase (ATP-hydrolysing) subunit A: Tmz1t_0519; 5-oxoprolinase (ATP-hydrolysing) subunit C: Tmz1t_0520.
NADPH + Glutathione disulfide => NADP+ + Glutathione. 2 Glutathione + NADP+ <=> Glutathione disulfide + NADPH + H+ (R00115, EC 1.8.1.7). Catalysed by glutathione reductase (NADPH): Tmz1t_2516.
Glutathione => Glutathione disulfide. Hydrogen peroxide + 2 Glutathione <=> Glutathione disulfide + 2 H2O (R00274, EC 1.11.1.9). Catalysed by glutathione peroxidase: Tmz1t_2515, Tmz1t_2683.
Glutathione => Cys-Gly + L-Glutamate. Glutathione + H2O <=> Cys-Gly + L-Glutamate (R00494, EC 3.4.19.13). Catalysed by gamma-glutamyltranspeptidase / glutathione hydrolase: Tmz1t_3609.
Cys-Gly => Glycine + L-Cysteine. Cys-Gly + H2O <=> L-Cysteine + Glycine (R00899, EC 3.4.11.1, 3.4.11.2). Catalysed by leucyl aminopeptidase: Tmz1t_2787; aminopeptidase N: Tmz1t_2769.
Glutathione + L-Amino acid => (5-L-Glutamyl)-L-amino acid + Cys-Gly. Glutathione + L-Amino acid <=> Cys-Gly + (5-L-Glutamyl)-L-amino acid (R01262, EC 2.3.2.2). Catalysed by gamma-glutamyltranspeptidase / glutathione hydrolase: Tmz1t_3609.
RX + Glutathione => R-S-Glutathione. RX + Glutathione <=> Halide + R-S-Glutathione (R03522, EC 2.5.1.18). Catalysed by glutathione S-transferase: Tmz1t_0539, Tmz1t_0700, Tmz1t_1350, Tmz1t_1904; prostaglandin-H2 D-isomerase / glutathione transferase: Tmz1t_0116.
R-S-Glutathione => R-S-Cysteinylglycine + L-Glutamate. R-S-Glutathione + H2O <=> R-S-Cysteinylglycine + L-Glutamate (R03916, EC 2.3.2.2). Catalysed by gamma-glutamyltranspeptidase / glutathione hydrolase: Tmz1t_3609.
R-S-Cysteinylglycine => S-Substituted L-cysteine + Glycine. R-S-Cysteinylglycine + H2O <=> S-Substituted L-cysteine + Glycine (R04951, EC 3.4.11.1, 3.4.11.2). Catalysed by leucyl aminopeptidase: Tmz1t_2787; aminopeptidase N: Tmz1t_2769.
NADP+ => NADPH. Isocitrate + NADP+ <=> 2-Oxoglutarate + CO2 + NADPH + H+ (R00267, EC 1.1.1.42). Catalysed by isocitrate dehydrogenase: Tmz1t_0171, Tmz1t_1261.
Putrescine => Spermidine. S-Adenosylmethioninamine + Putrescine <=> 5'-Methylthioadenosine + Spermidine (R01920, EC 2.5.1.16). Catalysed by spermidine synthase: Tmz1t_2285, Tmz1t_4087.
Cadaverine => Aminopropylcadaverine. S-Adenosylmethioninamine + Cadaverine <=> 5'-Methylthioadenosine + Aminopropylcadaverine (R08359, EC 2.5.1.16). Catalysed by spermidine synthase: Tmz1t_2285, Tmz1t_4087.

## Compounds on the reference map, across all species
NADPH; NADP+; Acetyl-CoA; L-Glutamate; Glycine; Glutathione; Ascorbate; L-Ornithine; L-Cysteine; Glutathione disulfide; Putrescine; L-Amino acid; Spermidine; gamma-L-Glutamyl-L-cysteine; Spermine; RX; Cys-Gly; Cadaverine; 5-Oxoproline; Trypanothione; R-S-Glutathione; Trypanothione disulfide; Bis-gamma-glutamylcystine; (5-L-Glutamyl)-L-amino acid; Dehydroascorbate; S-Substituted L-cysteine; S-Substituted N-acetyl-L-cysteine; R-S-Cysteinylglycine; Glutathionylspermidine; Glutathionylspermine; Bis(glutathionyl)spermine; Bis(glutathionyl)spermine disulfide; Aminopropylcadaverine; Glutathionylaminopropylcadaverine; Homotrypanothione; Homotrypanothione disulfide; Tryparedoxin; Tryparedoxin disulfide

## Modules complete in this genome
Glutathione biosynthesis, glutamate => glutathione (M00118)

## Related pathways
Arginine biosynthesis; Alanine, aspartate and glutamate metabolism; Cysteine and methionine metabolism; Taurine and hypotaurine metabolism; Cyanoamino acid metabolism
